# Glycerolipid metabolism - Erwinia billingiae
KEGG pathway ebi00561
Organism: Erwinia billingiae (Prokaryotes > Bacteria > Enterobacteria > Erwinia)
Projected from a reference pathway through KEGG orthologs, so not all of it need apply to this organism.
Class: Metabolism > Lipid metabolism

Reactions:
sn-Glycerol 3-phosphate => 1-Acyl-sn-glycerol 3-phosphate. sn-Glycerol 3-phosphate + Acyl-CoA <=> 1-Acyl-sn-glycerol 3-phosphate + CoA (R00851, EC 2.3.1.15). Catalysed by glycerol-3-phosphate O-acyltransferase: plsB (EbC_03060).
1-Acyl-sn-glycerol 3-phosphate => Phosphatidate. Phosphatidate + CoA <=> 1-Acyl-sn-glycerol 3-phosphate + Acyl-CoA (R02241, EC 2.3.1.51). Catalysed by 1-acyl-sn-glycerol-3-phosphate acyltransferase: plsC (EbC_38300).
Glycerol => sn-Glycerol 3-phosphate. ATP + Glycerol <=> ADP + sn-Glycerol 3-phosphate (R00847, EC 2.7.1.30). Catalysed by glycerol kinase: glpK (EbC_01500), glpK (EbC_18510).
Acyl phosphate + sn-Glycerol 3-phosphate => 1-Acyl-sn-glycerol 3-phosphate. Acyl phosphate + sn-Glycerol 3-phosphate <=> 1-Acyl-sn-glycerol 3-phosphate + Orthophosphate (R12241, EC 2.3.1.275). Catalysed by acyl phosphate:glycerol-3-phosphate acyltransferase: EbC_38760.
1,2-Diacyl-sn-glycerol => Phosphatidate. ATP + 1,2-Diacyl-sn-glycerol <=> ADP + Phosphatidate (R02240, EC 2.7.1.107). Catalysed by diacylglycerol kinase (ATP): EbC_03070, dgkA (EbC_37200).
Diglucosyldiacylglycerol => Glycerophosphoglycoglycerolipid. Phosphatidylglycerol + Diglucosyldiacylglycerol <=> 1,2-Diacyl-sn-glycerol + Glycerophosphoglycoglycerolipid (R05081, EC 2.7.8.20). Catalysed by lipoteichoic acid synthase: EbC_29070.
alpha-Kojibiosyldiacylglycerol => Glycerophosphoglycoglycerolipid. Phosphatidylglycerol + alpha-Kojibiosyldiacylglycerol <=> 1,2-Diacyl-sn-glycerol + Glycerophosphoglycoglycerolipid (R10849, EC 2.7.8.20). Catalysed by lipoteichoic acid synthase: EbC_29070.
Glycerol <=> Glycerone. Glycerol + NAD+ <=> Glycerone + NADH + H+ (R01034, EC 1.1.1.6). Catalysed by glycerol dehydrogenase: gldA (EbC_25200).
D-Glyceraldehyde <=> D-Glycerate. D-Glyceraldehyde + NAD+ + H2O <=> D-Glycerate + NADH + H+ (R01752, EC 1.2.1.3). Catalysed by aldehyde dehydrogenase (NAD+): EbC_28360.
D-Glycerate => 2-Phospho-D-glycerate. D-Glycerate + ATP <=> 2-Phospho-D-glycerate + ADP (R08572, EC 2.7.1.165). Catalysed by glycerate 2-kinase: garK (EbC_35500); glycerate 2-kinase: ttuD (EbC_44850).
Glycerol <=> D-Glyceraldehyde. Glycerol + NADP+ <=> D-Glyceraldehyde + NADPH + H+ (R01041, EC 1.1.1.2). Catalysed by alcohol dehydrogenase (NADP+): EbC_03320, adhP (EbC_45090).
Acyl-[acyl-carrier protein] => Acyl phosphate. Acyl-[acyl-carrier protein] + Orthophosphate <=> Acyl phosphate + Acyl-carrier protein (R12240, EC 2.3.1.274). Catalysed by phosphate acyltransferase: plsX (EbC_16520).
